Protein modification > glycosylation > N-linked glycosylation > oligosaccharyl transferase (OST) complex > component HAP6
Eucalyptus grandis, MapMan bin assignment (PLAZA 5.0)

Identifier: 18.1.1.5.6
Parent bin: Protein modification > glycosylation > N-linked glycosylation > oligosaccharyl transferase (OST) complex

Genes assigned to this bin (1):
- LOC104426567 (dolichyl-diphosphooligosaccharide--protein glycosyltransferase subunit 2)
